# Predicted complex FGFR1-GREM2
Organism: Homo sapiens
Complex Portal accession: CPX-18540

Components:
1. FGFR1 (Fibroblast growth factor receptor 1, UniProt P11362)
2. GREM2 (Gremlin-2, UniProt Q9H772)

hu.MAP: huMAP3_04480.1
Evidence: machine learning method evidence used in automatic assertion (ECO:0008004)